Pathway: Gastric cancer - Galeopterus variegatus (Sunda flying lemur)
KEGG pathway gvr05226
Organism: Galeopterus variegatus (Sunda flying lemur) (Eukaryotes > Animals > Mammals > Dermoptera)
Projected from a reference pathway through KEGG orthologs, so not all of it need apply to this organism.
Class: Human Diseases > Cancer: specific types

[Interactions and regulation (reference wiring, genes placed by orthology)]
CDX2 induces expression of MUC2, CDH17, REG4 and ABCB1.
CDX2 represses expression of 103582293 [SHH].
WNT1 group (WNT1, WNT2B, WNT2, WNT3, WNT5B, WNT5A, WNT6, WNT7A, WNT7B, WNT8B, WNT8A, WNT9B, WNT9A, WNT10B, WNT10A, WNT11, WNT16, 103605695 [WNT3], 103598980 [WNT4], 103607489 [WNT9]) activates the complex of LRP5/LRP6 + FZD1 group (FZD1, FZD7, FZD2, FZD3, FZD4, FZD5, FZD6, FZD9, FZD10).
FZD1 group activates DVL2/DVL3/DVL1.
DVL2/DVL3/DVL1 binds FRAT1/FRAT2.
DVL2/DVL3/DVL1 inhibits GSK3B.
The complex of AXIN1/AXIN2 + APC/APC2 + GSK3B inhibits the complex of CSNK1A1 + CTNNB1 by phosphorylation.
CTNNB1 activates TCF7 group (TCF7, TCF7L1, TCF7L2, LEF1).
TCF7 group induces expression of MYC and CCND1.
Retinoate/9-cis-Retinoic acid activates the complex of RARB + RXRA/RXRB/RXRG (this link is lost in the disease state).
TP53 has lost its interaction with CDKN1A, GADD45G/GADD45A/GADD45B, BAX, BAK1, DDB2 and POLK.
EGF activates the complex of ERBB2 + EGFR/103604776 [EGFR].
The complex of ERBB2 + EGFR/103604776 [EGFR] activates SHC1 group (SHC1, SHC2, SHC3, SHC4) and PIK3CD group (PIK3CD, PIK3CA, PIK3CB, PIK3R3, PIK3R2, PIK3R1).
SHC1 group activates GRB2.
GRB2 activates SOS2.
SOS2 activates HRAS/KRAS/NRAS.
HRAS/KRAS/NRAS activates ARAF/BRAF/RAF1.
ARAF/BRAF/RAF1 activates MAP2K1/MAP2K2 by phosphorylation.
MAP2K1/MAP2K2 activates MAPK1/MAPK3 by phosphorylation.
PIK3CD group activates Phosphatidylinositol-3,4,5-trisphosphate.
Phosphatidylinositol-3,4,5-trisphosphate activates AKT3 group (AKT3, AKT1, AKT2, 103605698 [AKT]).
AKT3 group indirectly activates MTOR.
AKT3 group inhibits TP53 by phosphorylation.
TP53 inhibits BCL2.
MTOR activates RPS6KB2/RPS6KB1.
TGFB2 group (TGFB2, TGFB3, 103599185 [TGFB1], 103599191 [TGFB1]) activates the complex of TGFBR1 + TGFBR2.
The complex of TGFBR1 + TGFBR2 has lost its interaction with SMAD2/SMAD3.
SMAD2/SMAD3 binds SMAD4.
SMAD2/SMAD3 induces expression of CDKN2B and CDKN1A (this link is lost in the disease state).
CDKN1B inhibits the complex of CCNE2/CCNE1 + CDK2 (this link is lost in the disease state).
The complex of CCNE2/CCNE1 + CDK2 phosphorylates RB1.
RB1 dissociates from E2F1/E2F2/E2F3.
CDH1 binds CTNNA2/CTNNA1 and JUP.
CDH1 binds CTNNB1 (missing interaction).
HGF activates MET.
MET activates GRB2 and GAB1.
GAB1 activates PIK3CD group.
AKT3 group inhibits GSK3B.
FGF1 group (FGF1, FGF5, FGF7, FGF20, FGF9, FGF17, FGF18, FGF8, FGF16, FGF10, FGF3, FGF6, FGF22, FGF19, FGF21, FGF23, 103604998 [FGF]) activates FGFR2.
FGFR2 activates GRB2 and GAB1.
TP53 induces expression of CDKN1A, GADD45G/GADD45A/GADD45B, BAX, BAK1, DDB2 and POLK (this link is lost in the disease state).

[Genes]
WNT2B (103593776): protein Wnt-2b [K00182]
WNT2 (103597215): protein Wnt-2 [K00182]
WNT3 (103597574): proto-oncogene Wnt-3 [K00312]
103605695: wingless-type MMTV integration site family, member 3 [K00312]
103598980: wingless-type MMTV integration site family, member 4 [K00408]
WNT5B (103590234): protein Wnt-5b [K00444]
WNT5A (103597246): protein Wnt-5a isoform X1 [K00444]
WNT6 (103600246): protein Wnt-6 isoform X1 [K00445]
WNT7A (103590674): protein Wnt-7a [K00572]
WNT7B (103609951): protein Wnt-7b [K00572]
WNT8B (103588804): protein Wnt-8b [K00714]
WNT8A (103605402): protein Wnt-8a [K00714]
PIK3CD (103586572): phosphatidylinositol 4,5-bisphosphate 3-kinase catalytic subunit delta isoform isoform X1 [K00922; EC 2.7.1.153]
PIK3CA (103586784): phosphatidylinositol 4,5-bisphosphate 3-kinase catalytic subunit alpha isoform [K00922; EC 2.7.1.153]
PIK3CB (103587883): phosphatidylinositol 4,5-bisphosphate 3-kinase catalytic subunit beta isoform [K00922; EC 2.7.1.153]
WNT9B (103597576): protein Wnt-9b [K01064]
WNT9A (103605697): protein Wnt-9a [K01064]
103607489: wingless-type MMTV integration site family, member 9 [K01064]
WNT10B (103588855): protein Wnt-10b [K01357]
WNT10A (103600247): protein Wnt-10a [K01357]
WNT11 (103590450): protein Wnt-11 [K01384]
WNT16 (103605007): protein Wnt-16 isoform X1 [K01558]
APC (103586841): adenomatous polyposis coli protein isoform X1 [K02085]
APC2 (103608971): adenomatous polyposis coli protein 2 [K02085]
CTNNB1 (103600945): catenin beta-1 isoform X1 [K02105]
AXIN1 (103604797): axin-1 isoform X1 [K02157]
BAX (103587762): apoptosis regulator BAX isoform X1 [K02159]
BCL2 (103606686): apoptosis regulator Bcl-2 [K02161]
CDK2 (103610793): cyclin-dependent kinase 2 isoform X1 [K02206; EC 2.7.11.22]
FZD2 (103595017): frizzled-2 [K02235]
FZD3 (103604077): frizzled-3 [K02329]
DVL2 (103591440): segment polarity protein dishevelled homolog DVL-2 [K02353]
DVL3 (103593898): segment polarity protein dishevelled homolog DVL-3 isoform X1 [K02353]
DVL1 (103594862): segment polarity protein dishevelled homolog DVL-1 [K02353]
FZD4 (103590315): frizzled-4 [K02354]
FZD5 (103586698): frizzled-5 [K02375]
FZD6 (103594788): frizzled-6 [K02376]
FZD1 (103596055): frizzled-1 [K02432]
FZD7 (103597620): LOW QUALITY PROTEIN: frizzled-7 [K02432]
TCF7 (103592399): transcription factor 7 isoform X1 [K02620]
PIK3R3 (103585463): LOW QUALITY PROTEIN: phosphatidylinositol 3-kinase regulatory subunit gamma [K02649]
PIK3R2 (103593683): phosphatidylinositol 3-kinase regulatory subunit beta [K02649]
PIK3R1 (103608454): phosphatidylinositol 3-kinase regulatory subunit alpha isoform X1 [K02649]
HRAS (103610513): GTPase HRas isoform X1 [K02833]
FZD9 (103596654): frizzled-9 [K02842]
FZD10 (103596735): frizzled-10 [K02842]
LRP5 (103588008): low-density lipoprotein receptor-related protein 5 [K03068]
LRP6 (103594136): low-density lipoprotein receptor-related protein 6 [K03068]
FRAT1 (103590897): proto-oncogene FRAT1 [K03069]
GSK3B (103595392): glycogen synthase kinase-3 beta isoform X1 [K03083; EC 2.7.11.26]
FRAT2 (103590898): GSK-3-binding protein FRAT2 [K03096]
SOS2 (103589434): son of sevenless homolog 2 isoform X1 [K03099]
WNT1 (103588854): proto-oncogene Wnt-1 [K03209]
POLK (103598508): DNA polymerase kappa [K03511; EC 2.7.7.7]
EGF (103588497): pro-epidermal growth factor isoform X1 [K04357]
FGF5 (103586304): fibroblast growth factor 5 isoform X1 [K04358]
FGF7 (103588673): fibroblast growth factor 7 [K04358]
FGF20 (103588746): fibroblast growth factor 20 [K04358]
FGF9 (103591744): fibroblast growth factor 9 [K04358]
FGF17 (103593962): fibroblast growth factor 17 [K04358]
FGF18 (103594351): fibroblast growth factor 18 [K04358]
FGF8 (103595413): fibroblast growth factor 8 [K04358]
FGF16 (103597068): fibroblast growth factor 16 [K04358]
FGF10 (103602136): fibroblast growth factor 10 isoform X1 [K04358]
103604998: fibroblast growth factor [K04358]
FGF3 (103604999): fibroblast growth factor 3 [K04358]
FGF6 (103609408): fibroblast growth factor 6 [K04358]
FGF22 (103610085): fibroblast growth factor 22 [K04358]
EGFR (103595295): epidermal growth factor receptor [K04361; EC 2.7.10.1]
103604776: epidermal growth factor receptor-like [K04361; EC 2.7.10.1]
GRB2 (103585172): growth factor receptor-bound protein 2 [K04364]
BRAF (103596180): serine/threonine-protein kinase B-raf isoform X1 [K04365; EC 2.7.11.1]
RAF1 (103590618): RAF proto-oncogene serine/threonine-protein kinase [K04366; EC 2.7.11.1]
MAP2K1 (103596129): dual specificity mitogen-activated protein kinase kinase 1 [K04368; EC 2.7.12.2]
MAP2K2 (103600170): dual specificity mitogen-activated protein kinase kinase 2 isoform X1 [K04369; EC 2.7.12.2]
MAPK1 (103592192): mitogen-activated protein kinase 1 [K04371; EC 2.7.11.24]
MAPK3 (103600324): mitogen-activated protein kinase 3 [K04371; EC 2.7.11.24]
MYC (103587820): myc proto-oncogene protein [K04377]
AXIN2 (103597471): axin-2 isoform X1 [K04385]
TGFBR2 (103591905): TGF-beta receptor type-2 isoform X1 [K04388; EC 2.7.11.30]
GADD45G (103588373): growth arrest and DNA damage-inducible protein GADD45 gamma [K04402]
GADD45A (103592005): growth arrest and DNA damage-inducible protein GADD45 alpha [K04402]
GADD45B (103597016): growth arrest and DNA damage-inducible protein GADD45 beta [K04402]
TP53 (103591400): cellular tumor antigen p53 [K04451]
AKT3 (103590279): RAC-gamma serine/threonine-protein kinase [K04456; EC 2.7.11.1]
AKT1 (103596384): RAC-alpha serine/threonine-protein kinase [K04456; EC 2.7.11.1]
AKT2 (103598325): RAC-beta serine/threonine-protein kinase isoform X1 [K04456; EC 2.7.11.1]
103605698: RAC-gamma serine/threonine-protein kinase-like [K04456; EC 2.7.11.1]
TCF7L1 (103585949): transcription factor 7-like 1 isoform X1 [K04490]
TCF7L2 (103589124): transcription factor 7-like 2 isoform X1 [K04491]
LEF1 (103593743): lymphoid enhancer-binding factor 1 isoform X1 [K04492]
SMAD2 (103595293): mothers against decapentaplegic homolog 2 [K04500]
SMAD4 (103600109): mothers against decapentaplegic homolog 4 isoform X1 [K04501]
CCND1 (103607082): G1/S-specific cyclin-D1 [K04503]
TGFBR1 (103587310): TGF-beta receptor type-1 [K04674; EC 2.7.11.30]
CDKN2B (103608705): cyclin-dependent kinase 4 inhibitor B [K04685]
RPS6KB2 (103589982): ribosomal protein S6 kinase beta-2 isoform X1 [K04688; EC 2.7.11.1]
RPS6KB1 (103595380): ribosomal protein S6 kinase beta-1 isoform X1 [K04688; EC 2.7.11.1]
ERBB2 (103605206): receptor tyrosine-protein kinase erbB-2 [K05083; EC 2.7.10.1]
FGFR2 (103601242): fibroblast growth factor receptor 2 isoform X1 [K05093; EC 2.7.10.1]
MET (103597189): hepatocyte growth factor receptor [K05099; EC 2.7.10.1]
HGF (103587362): hepatocyte growth factor isoform X1 [K05460]
ABCB1 (103604854): multidrug resistance protein 1 [K05658; EC 7.6.2.2]
CDH1 (103585943): cadherin-1 [K05689]
CTNNA2 (103592403): catenin alpha-2 [K05691]
CTNNA1 (103602369): catenin alpha-1 isoform X1 [K05691]
SHC1 (103608197): SHC-transforming protein 1 isoform X1 [K06279]
RB1 (103593663): retinoblastoma-associated protein [K06618]
E2F3 (103590253): transcription factor E2F3 [K06620]
CDKN1B (103592695): cyclin-dependent kinase inhibitor 1B [K06624]
CDKN1A (103607313): cyclin-dependent kinase inhibitor 1 [K06625]
CCNE2 (103602907): G1/S-specific cyclin-E2 [K06626]
CCNE1 (103603724): G1/S-specific cyclin-E1 [K06626]
CDH17 (103607748): cadherin 17, LI cadherin [K06811]
MTOR (103601062): serine/threonine-protein kinase mTOR isoform X1 [K07203; EC 2.7.11.1]
KRAS (103599501): GTPase KRas [K07827]
NRAS (103589329): GTPase NRas [K07828]
RXRA (103591675): retinoic acid receptor RXR-alpha [K08524]
RXRB (103597936): retinoic acid receptor RXR-beta isoform X1 [K08525]
RXRG (103607349): retinoic acid receptor RXR-gamma [K08526]
RARB (103596636): retinoic acid receptor beta isoform X1 [K08528]
MLH1 (103605319): DNA mismatch repair protein Mlh1 isoform X1 [K08734]
ARAF (103594183): serine/threonine-protein kinase A-Raf [K08845; EC 2.7.11.1]
CSNK1A1 (103597115): casein kinase I isoform alpha isoform X1 [K08957; EC 2.7.11.1]
E2F2 (103590624): transcription factor E2F2 [K09389]
GAB1 (103600981): GRB2-associated-binding protein 1 isoform X1 [K09593]
JUP (103589174): junction plakoglobin [K10056]
DDB2 (103592096): DNA damage-binding protein 2 [K10140]
MUC2 (103581619): mucin-2 [K10955]
103582293: sonic hedgehog [K11988]
103599185: transforming growth factor beta-1 [K13375]
103599191: transforming growth factor beta-1 [K13375]
TGFB2 (103604625): transforming growth factor beta-2 isoform X1 [K13376]
TGFB3 (103585960): transforming growth factor beta-3 [K13377]
BAK1 (103599851): bcl-2 homologous antagonist/killer [K14021]
SHC2 (103600233): SHC-transforming protein 2 [K17447]
SHC3 (103608083): SHC-transforming protein 3 [K17448]
SHC4 (103587215): SHC-transforming protein 4 [K17449]
E2F1 (103586861): transcription factor E2F1 [K17454]
FGF1 (103590682): fibroblast growth factor 1 isoform X1 [K18496]
CDX2 (103603766): homeobox protein CDX2 [K22234]
REG4 (103610675): regenerating islet-derived protein 4 [K22244]
FGF23 (103603960): fibroblast growth factor 23 [K22428]
FGF21 (103587751): fibroblast growth factor 21 [K22429]
FGF19 (103604091): fibroblast growth factor 19 [K22603]
SMAD3 (103590291): mothers against decapentaplegic homolog 3 isoform X1 [K23605]
